A KEGG organism pathway
Organism: Sphingomonas sp. KC8 (Prokaryotes > Bacteria > Alphaproteobacteria > Sphingomonas)
Projected from a reference pathway through KEGG orthologs, so not all of it need apply to this organism.

Reaction sequence 1:
(1) L-Aspartate => 4-Phospho-L-aspartate. ATP + L-Aspartate <=> ADP + 4-Phospho-L-aspartate (R00480, EC 2.7.2.4). Catalysed by aspartate kinase: KC8_02900.
(2) 4-Phospho-L-aspartate => L-Aspartate 4-semialdehyde. L-Aspartate 4-semialdehyde + Orthophosphate + NADP+ <=> 4-Phospho-L-aspartate + NADPH + H+ (R02291, EC 1.2.1.11). Catalysed by aspartate-semialdehyde dehydrogenase: KC8_02075.
(3) L-Aspartate 4-semialdehyde => (2S,4S)-4-Hydroxy-2,3,4,5-tetrahydrodipicolinate. L-Aspartate 4-semialdehyde + Pyruvate <=> (2S,4S)-4-Hydroxy-2,3,4,5-tetrahydrodipicolinate + H2O (R10147, EC 4.3.3.7). Catalysed by 4-hydroxy-tetrahydrodipicolinate synthase: KC8_00450, KC8_08355.
(4) (2S,4S)-4-Hydroxy-2,3,4,5-tetrahydrodipicolinate => 2,3,4,5-Tetrahydrodipicolinate. 2,3,4,5-Tetrahydrodipicolinate + NAD+ + H2O <=> (2S,4S)-4-Hydroxy-2,3,4,5-tetrahydrodipicolinate + NADH + H+ (R04198, EC 1.17.1.8). Catalysed by 4-hydroxy-tetrahydrodipicolinate reductase: KC8_03595. Alternatively: 2,3,4,5-Tetrahydrodipicolinate + NADP+ + H2O <=> (2S,4S)-4-Hydroxy-2,3,4,5-tetrahydrodipicolinate + NADPH + H+ (R04199, EC 1.17.1.8). Catalysed by 4-hydroxy-tetrahydrodipicolinate reductase: KC8_03595.
(5) 2,3,4,5-Tetrahydrodipicolinate => N-Succinyl-2-L-amino-6-oxoheptanedioate. Succinyl-CoA + 2,3,4,5-Tetrahydrodipicolinate + H2O <=> CoA + N-Succinyl-2-L-amino-6-oxoheptanedioate (R04365, EC 2.3.1.117). Catalysed by 2,3,4,5-tetrahydropyridine-2,6-dicarboxylate N-succinyltransferase: KC8_12445.
(6) N-Succinyl-2-L-amino-6-oxoheptanedioate <=> N-Succinyl-LL-2,6-diaminoheptanedioate. N-Succinyl-LL-2,6-diaminoheptanedioate + 2-Oxoglutarate <=> N-Succinyl-2-L-amino-6-oxoheptanedioate + L-Glutamate (R04475, EC 2.6.1.17). Catalysed by acetylornithine/N-succinyldiaminopimelate aminotransferase: KC8_07835; N-succinyldiaminopimelate aminotransferase: KC8_06970.
(7) N-Succinyl-LL-2,6-diaminoheptanedioate => LL-2,6-Diaminoheptanedioate. N-Succinyl-LL-2,6-diaminoheptanedioate + H2O <=> Succinate + LL-2,6-Diaminoheptanedioate (R02734, EC 3.5.1.18). Catalysed by succinyl-diaminopimelate desuccinylase: KC8_00050.
(8) LL-2,6-Diaminoheptanedioate <=> meso-2,6-Diaminoheptanedioate (R02735, EC 5.1.1.7). Catalysed by diaminopimelate epimerase: KC8_01635.
(9) meso-2,6-Diaminoheptanedioate => L-Lysine. meso-2,6-Diaminoheptanedioate <=> L-Lysine + CO2 (R00451, EC 4.1.1.20). Catalysed by diaminopimelate decarboxylase: KC8_01710, KC8_13020.

Further reactions:
meso-2,6-Diaminoheptanedioate => UDP-N-acetylmuramoyl-L-alanyl-gamma-D-glutamyl-meso-2,6-diaminopimelate. ATP + UDP-N-acetylmuramoyl-L-alanyl-D-glutamate + meso-2,6-Diaminoheptanedioate <=> ADP + Orthophosphate + UDP-N-acetylmuramoyl-L-alanyl-gamma-D-glutamyl-meso-2,6-diaminopimelate (R02788, EC 6.3.2.13). Catalysed by UDP-N-acetylmuramoyl-L-alanyl-D-glutamate--2,6-diaminopimelate ligase: KC8_09155.
UDP-N-acetylmuramoyl-L-alanyl-gamma-D-glutamyl-meso-2,6-diaminopimelate => UDP-N-acetylmuramoyl-L-alanyl-D-glutamyl-6-carboxy-L-lysyl-D-alanyl-D-alanine. ATP + UDP-N-acetylmuramoyl-L-alanyl-gamma-D-glutamyl-meso-2,6-diaminopimelate + D-Alanyl-D-alanine <=> ADP + Orthophosphate + UDP-N-acetylmuramoyl-L-alanyl-D-glutamyl-6-carboxy-L-lysyl-D-alanyl-D-alanine (R04617, EC 6.3.2.10). Catalysed by UDP-N-acetylmuramoyl-tripeptide--D-alanyl-D-alanine ligase: KC8_09150.
L-Homoserine <=> L-Aspartate 4-semialdehyde. L-Homoserine + NAD+ <=> L-Aspartate 4-semialdehyde + NADH + H+ (R01773, EC 1.1.1.3). Catalysed by homoserine dehydrogenase: KC8_14545.
L-Homoserine <=> L-Aspartate 4-semialdehyde. L-Homoserine + NADP+ <=> L-Aspartate 4-semialdehyde + NADPH + H+ (R01775, EC 1.1.1.3). Catalysed by homoserine dehydrogenase: KC8_14545.

Compounds on the reference map, across all species:
Acetyl-CoA; 2-Oxoglutarate; L-Lysine; L-Aspartate; L-Homoserine; 2-Oxoadipate; L-Aspartate 4-semialdehyde; N6-(L-1,3-Dicarboxypropyl)-L-lysine; LL-2,6-Diaminoheptanedioate; meso-2,6-Diaminoheptanedioate; L-2-Aminoadipate; (R)-2-Hydroxybutane-1,2,4-tricarboxylate; 4-Phospho-L-aspartate; L-2-Amino-6-oxoheptanedioate; 2,3,4,5-Tetrahydrodipicolinate; (Z)-But-1-ene-1,2,4-tricarboxylate; L-2-Aminoadipate 6-semialdehyde; N6-Acetyl-LL-2,6-diaminoheptanedioate; N-Succinyl-LL-2,6-diaminoheptanedioate; N-Succinyl-2-L-amino-6-oxoheptanedioate; UDP-N-acetylmuramoyl-L-alanyl-gamma-D-glutamyl-meso-2,6-diaminopimelate; UDP-N-acetylmuramoyl-L-alanyl-D-glutamyl-6-carboxy-L-lysyl-D-alanyl-D-alanine; alpha-Aminoadipoyl-S-acyl enzyme; N-Acetyl-L-2-amino-6-oxopimelate; L-2-Aminoadipate adenylate; Homoisocitrate; L-Pyrrolysine; LysW-gamma-L-alpha-aminoadipate; LysW-gamma-L-alpha-aminoadipyl 6-phosphate; LysW-gamma-L-alpha-aminoadipate 6-semialdehyde; LysW-gamma-L-lysine; (2S,4S)-4-Hydroxy-2,3,4,5-tetrahydrodipicolinate; (2R,3R)-3-Methylornithine; (2R,3R)-3-Methylornithinyl-N6-lysine; (2R,3R)-3-Methylglutamyl-5-semialdehyde-N6-lysine

Name of this pathway: Lysine biosynthesis - Sphingomonas sp. KC8
KEGG pathway spkc00300
Class: Metabolism > Amino acid metabolism

Modules complete in this genome:
Lysine biosynthesis, succinyl-DAP pathway, aspartate => lysine (M00016)

Related pathways:
Glycolysis / Gluconeogenesis; Citrate cycle (TCA cycle); Alanine, aspartate and glutamate metabolism; Glycine, serine and threonine metabolism; Lysine degradation; Peptidoglycan biosynthesis; Pyruvate metabolism
